# Ribosome - Desulfosudis oleivorans
KEGG pathway dol03010
Organism: Desulfosudis oleivorans (Prokaryotes > Bacteria > Thermodesulfobacteriota > Desulfosudis)
Genes are placed on KEGG's reference pathway by orthology. The organism may not use every step.
Class: Genetic Information Processing > Translation

[Genes]
* Dole_R0011: 16S ribosomal RNA [K01977]
* Dole_R0014: 23S ribosomal RNA [K01980]
* Dole_R0015: 5S ribosomal RNA [K01985]
* Dole_1981: ribosomal protein S1 [K02945]
* Dole_2122: RNA binding S1 domain protein [K02945]
* Dole_0474: ribosomal protein S2 [K02967]
* Dole_0714: ribosomal protein S3 [K02982]
* Dole_0732: RNA-binding S4 domain protein [K02986]
* Dole_0725: ribosomal protein S5 [K02988]
* Dole_0010: ribosomal protein S6 [K02990]
* Dole_0705: ribosomal protein S7 [K02992]
* Dole_0722: ribosomal protein S8 [K02994]
* Dole_0945: ribosomal protein S9 [K02996]
* Dole_0707: ribosomal protein S10 [K02946]
* Dole_0731: ribosomal protein S11 [K02948]
* Dole_0704: ribosomal protein S12 [K02950]
* Dole_0730: ribosomal protein S13 [K02952]
* Dole_0721: ribosomal protein S14 [K02954]
* Dole_3030: ribosomal protein S15 [K02956]
* Dole_2309: ribosomal protein S16 [K02959]
* Dole_0717: ribosomal protein S17 [K02961]
* Dole_0009: ribosomal protein S18 [K02963]
* Dole_0712: ribosomal protein S19 [K02965]
* Dole_2436: ribosomal protein S20 [K02968]
* Dole_0468: ribosomal protein S21 [K02970]
* Dole_0699: ribosomal protein L1 [K02863]
* Dole_0711: ribosomal protein L2 [K02886]
* Dole_0708: ribosomal protein L3 [K02906]
* Dole_0709: ribosomal protein L4/L1e [K02926]
* Dole_0720: ribosomal protein L5 [K02931]
* Dole_0723: ribosomal protein L6 [K02933]
* Dole_0007: ribosomal protein L9 [K02939]
* Dole_0700: ribosomal protein L10 [K02864]
* Dole_0698: ribosomal protein L11 [K02867]
* Dole_0701: ribosomal protein L7/L12 [K02935]
* Dole_0946: ribosomal protein L13 [K02871]
* Dole_0718: ribosomal protein L14 [K02874]
* Dole_0727: ribosomal protein L15 [K02876]
* Dole_0715: ribosomal protein L16 [K02878]
* Dole_0734: ribosomal protein L17 [K02879]
* Dole_0724: ribosomal protein L18 [K02881]
* Dole_2304: ribosomal protein L19 [K02884]
* Dole_3041: ribosomal protein L20 [K02887]
* Dole_0086: ribosomal protein L21 [K02888]
* Dole_0713: ribosomal protein L22 [K02890]
* Dole_0710: Ribosomal protein L25/L23 [K02892]
* Dole_0719: ribosomal protein L24 [K02895]
* Dole_2818: ribosomal 5S rRNA E-loop binding protein Ctc/L25/TL5 [K02897]
* Dole_0087: ribosomal protein L27 [K02899]
* Dole_2056: ribosomal protein L28 [K02902]
* Dole_0716: ribosomal protein L29 [K02904]
* Dole_0726: ribosomal protein L30 [K02907]
* Dole_0471: ribosomal protein L31 [K02909]
* Dole_2085: ribosomal protein L32 [K02911]
* Dole_0099: ribosomal protein L34 [K02914]
* Dole_3042: ribosomal protein L35 [K02916]
